FMN biosynthesis in Saccharomonospora azurea NA-128

Class: Cofactor biosynthesis. Proteins placed by automatic annotation (unreviewed entries).

Sub-pathway: FMN from riboflavin (ATP route)
Step 1 of 1: riboflavin kinase (EC 2.7.1.26); FAD synthase (EC 2.7.7.2). Genes: SacazDRAFT_04470 (H8G6S4)
  riboflavin + ATP = FMN + ADP + H(+) [RHEA:14357]
  FMN + ATP + H(+) = FAD + diphosphate [RHEA:17237]
